Type III secretion system in Leptothrix cholodnii SP-6

Genome GCF_000019785.1 (Betaproteobacteria); 5 of 37 orthologous groups present.

- MltE, Lytic murein transglycosylase or regulatory protein (may contain LysM/invasin domain), includes type III secretion system proteins IagB/IpgF/YsaH (COG0741): LCHO_RS00560 (WP_012345148.1, 690 aa), LCHO_RS02890 (WP_012345612.1, 223 aa), LCHO_RS14645 (WP_223210448.1, 283 aa), LCHO_RS22245 (WP_085986874.1, 245 aa)
- SctL, Flagellar biosynthesis/Type III secretion system stator protein FliH/YscL/OrgB/HrpE, SctL family (COG1317): LCHO_RS05075 (WP_012346051.1, 261 aa)
- SctN, Flagellar biosynthesis/Type III secretion system ATPase FliI/YscN/InvC/EscN, SctN family (COG1157): LCHO_RS05080 (WP_012346052.1, 466 aa)
- SctQ, Flagellar biosynthesis/Type III secretion system protein FliN/YscQ/SpaO/HrcQ, SctQ family (COG1886): LCHO_RS05105 (WP_012346057.1, 153 aa)
- YopM, Type III secretion system effector YopM, contains leucine-rich repeats (COG4886): LCHO_RS00430 (WP_012345122.1, 464 aa)
Not found in this genome: FlgN (COG3418), LcrH (COG6021), LcrQ (COG6030), SctA (COG6009), SctB (COG6010), SctD (COG6011), SctE (COG5613), SctF (COG6012), SctG (COG3126), SctI (COG6013), SctJ (COG4669), SctK (COG6014), SctO (COG6015), SctP (COG6016), SctR (COG4790), SctS (COG4794), SctT (COG4791), SctU (COG4792), SctV (COG4789), SctW (COG6017), SycN (COG6023), TyeA (COG6024), YlqH (COG2257), YopE (COG6025), YopH (COG5599), YopP (COG6026), YopR (COG6028), YopT (COG6029), YscB (COG6020), YscE (COG6019), YscG (COG6018), YscX (COG6022)
